Phospholipid metabolism in Streptacidiphilus pinicola

Class: Lipid metabolism. Proteins placed by automatic annotation (unreviewed entries).

Member: CDP-diacylglycerol--glycerol-3-phosphate 1-phosphatidyltransferase (EC 2.7.8.5). Genes: pgsA (DN069_15530, A0A2X0IN42)
  a CDP-1,2-diacyl-sn-glycerol + sn-glycerol 3-phosphate = a 1,2-diacyl-sn-glycero-3-phospho-(1'-sn-glycero-3'-phosphate) + CMP + H(+) [RHEA:12593]
Other members. Genes: pgsA (DN069_36455, A0A2X0I709)
